Pyruvate fermentation in Vibrio tapetis subsp. tapetis

Class: Fermentation. Proteins placed by automatic annotation (unreviewed entries).

Sub-pathway: formate from pyruvate
Step 1 of 1: formate C-acetyltransferase (EC 2.3.1.54). Genes: pflB (VTAP4600_A1695, A0A2N8ZCN6)
  formate + acetyl-CoA = pyruvate + CoA [RHEA:11844]
